Acetyl-CoA biosynthesis in Caproicibacterium amylolyticum

Class: Metabolic intermediate biosynthesis. Proteins placed by automatic annotation (unreviewed entries).

Sub-pathway: acetyl-CoA from acetate
Step 1 of 2: acetate kinase (EC 2.7.2.1). Genes: ackA (H6X83_09200, A0A7G9WEL8)
  acetate + ATP = acetyl phosphate + ADP [RHEA:11352]
